Organism: Nostocoides australiense Ben110. Proteins placed by automatic annotation (unreviewed entries).

Sub-pathway: FAD from FMN
Step 1 of 1: FAD synthase (EC 2.7.7.2); riboflavin kinase (EC 2.7.1.26). Genes: ribF (BN11_2780006, W6JXL1)
  FMN + ATP + H(+) = FAD + diphosphate [RHEA:17237]
  riboflavin + ATP = FMN + ADP + H(+) [RHEA:14357]

Pathway: FAD biosynthesis (cofactor biosynthesis) in Nostocoides australiense Ben110.
